L-methionine biosynthesis via salvage pathway in Salmonella enterica subsp. arizonae

Class: Amino-acid biosynthesis. Proteins placed by automatic annotation (unreviewed entries).

Sub-pathway: S-methyl-5-thio-alpha-D-ribose 1-phosphate from S-methyl-5'-thioadenosine (hydrolase route)
Step 1 of 2: adenosylhomocysteine nucleosidase (EC 3.2.2.9); methylthioadenosine nucleosidase (EC 3.2.2.16). Genes: mtn (NCTC7307_04551, A0A2X4TIC3)
  S-methyl-5'-thioadenosine + H2O = 5-(methylsulfanyl)-D-ribose + adenine [RHEA:13617]
  S-adenosyl-L-homocysteine + H2O = S-(5-deoxy-D-ribos-5-yl)-L-homocysteine + adenine [RHEA:17805]
  5'-deoxyadenosine + H2O = 5-deoxy-D-ribose + adenine [RHEA:29859]
